A KEGG organism pathway
Organism: Gloeocapsa sp. PCC 7428 (Prokaryotes > Bacteria > Cyanobacteriota > Gloeocapsa)
Genes are placed on KEGG's reference pathway by orthology. The organism may not use every step.

Reactions
- 3-Oxopropanoate => Acetyl-CoA. 3-Oxopropanoate + CoA + NAD+ <=> Acetyl-CoA + CO2 + NADH + H+ (R00705, EC 1.2.1.18, 1.2.1.27). Catalysed by malonate-semialdehyde dehydrogenase (acetylating) / methylmalonate-semialdehyde dehydrogenase: Glo7428_3198.
- 3-Oxopropanoate => Acetyl-CoA. 3-Oxopropanoate + CoA + NADP+ <=> Acetyl-CoA + CO2 + NADPH + H+ (R00706, EC 1.2.1.18). Catalysed by malonate-semialdehyde dehydrogenase (acetylating) / methylmalonate-semialdehyde dehydrogenase: Glo7428_3198.
- 3-Oxopropanoate <=> beta-Alanine. L-Alanine + 3-Oxopropanoate <=> Pyruvate + beta-Alanine (R00907, EC 2.6.1.18). Catalysed by beta-alanine--pyruvate transaminase: Glo7428_0159.
- beta-Alanine => Pantothenate. ATP + (R)-Pantoate + beta-Alanine <=> AMP + Diphosphate + Pantothenate (R02473, EC 6.3.2.1). Catalysed by pantoate ligase / CMP/dCMP kinase: Glo7428_1571.
- L-Aspartate => beta-Alanine. L-Aspartate <=> beta-Alanine + CO2 (R00489, EC 4.1.1.11). Catalysed by aspartate 1-decarboxylase: Glo7428_1954.
- 5,6-Dihydrouracil <=> 3-Ureidopropionate. 5,6-Dihydrouracil + H2O <=> 3-Ureidopropionate (R02269, EC 3.5.2.2). Catalysed by dihydropyrimidinase: Glo7428_4234.
- 3-Ureidopropionate <=> beta-Alanine. 3-Ureidopropionate + H2O <=> beta-Alanine + CO2 + Ammonia (R00905, EC 3.5.1.6). Catalysed by beta-ureidopropionase / N-carbamoyl-L-amino-acid hydrolase: Glo7428_1278.
- 3-Aminopropanal => beta-Alanine. 3-Aminopropanal + NAD+ + H2O <=> beta-Alanine + NADH + H+ (R00904, EC 1.2.1.3). Catalysed by aldehyde dehydrogenase (NAD+): Glo7428_0458.
- 4-Aminobutyraldehyde => 4-Aminobutanoate. 4-Aminobutyraldehyde + NAD+ + H2O <=> 4-Aminobutanoate + NADH + H+ (R02549, EC 1.2.1.3). Catalysed by aldehyde dehydrogenase (NAD+): Glo7428_0458.
- 1,3-Diaminopropane => 3-Aminopropanal. 1,3-Diaminopropane + Oxygen + H2O <=> 3-Aminopropanal + Ammonia + Hydrogen peroxide (R03139, EC 1.4.3.21). Catalysed by primary-amine oxidase: Glo7428_0163.

This pathway is beta-Alanine metabolism - Gloeocapsa sp. PCC 7428.
KEGG pathway glp00410
Class: Metabolism > Metabolism of other amino acids
